scopoletin biosynthesis

Organism: Solanum melongena
Source: EggplantCyc enzyme list, placed on PMN pathways by enzyme name (computationally predicted pathway/genome database)

Identifier: PWY-6792
Pathway class: Coumarins Biosynthesis
Linked pathways: (E)-caffeoyl-CoA -> phenylpropanoid biosynthesis
Evidence in the reference record: experimental
References: PMID 18547395

Summary (from the reference record of this pathway):
Scopoletin (7-hydroxy-6-methoxy coumarin) is a hydroxycoumarin. It is found in a number of plant species including Arabidopsis, cassava, sweet potato, sunflower, cotton and tobacco [PMID 19004461, 18547395]. Scopoletin is thought to be involved in plant defense responses. In tobacco, accumulation of scopoletin was shown to strongly correlate with tobacco mosaic virus-induced localized acquired resistance [PMID 12060240]. Scopoletin was indicated to have many pharmacological effects as well, such as antidepressant [PMID 20599906], anti-arthritic [PMID 21078410], anti-gastro-esophageal inflammatory [PMID 21163341], potential in ameliorate insulin resistance [PMID 20886413], and potential in treatment of hypertriglyceridemia [PMID 17786283]. In addition, it was also shown to have antitermite activity [PMID 20563628]. The biosynthesis pathway leading to scopoletin in plants is still largely unclear. Genetic and biochemical evidence in Arabidopsis supports that, in this plant, scopoletin is derived from feruloyl-CoA, not ferulate [PMID 18547395] as previously thought. A 2-oxoglutarate-dependent dioxygenase is responsible for the ortho-hydroxylation of feruloyl-CoA, an important branch point from lignin biosynthesis. Ortho-hydroxylation of the feruloyl-CoA aromatic ring is followed by trans-cis isomerization of the side chain, and subsequent lactonization to close the ring and yield scopoletin. The mechanism of the E-Z isomerization step in the biosynthesis of coumarins varies between genera or even species, for being either light-dependent photoisomerization or light-independent enzyme catalyzed isomerization [PMID 19004461]. It is not clear what mechanism is involved in the above depicted scopoletin biosynthesis pathway in Arabidopsis.

Steps:
1. S-adenosyl-L-methionine + (E)-caffeoyl-CoA => H+ + feruloyl-CoA + S-adenosyl-L-homocysteine (EC 2.1.1.104; CAFFEOYL-COA-O-METHYLTRANSFERASE-RXN)
   enzyme: caffeoyl-CoA O-methyltransferase, encoded by SME2.5_01810.1_G00011.1, SME2.5_14281.1_G00001.1, SME2.5_02282.1_G00014.1, SME2.5_02551.1_G00001.1, SME2.5_29908.1_G00001.1, SME2.5_03222.1_G00003.1, SME2.5_00776.1_G00002.1, SME2.5_07311.1_G00002.1, SME2.5_07333.1_G00003.1, SME2.5_07614.1_G00001.1, SME2.5_08594.1_G00001.1, SME2.5_10310.1_G00001.1, SME2.5_00029.1_G00004.1, SME2.5_00029.1_G00005.1, SME2.5_00029.1_G00006.1
2. feruloyl-CoA + 2-oxoglutarate + dioxygen => 6'-hydroxyferuloyl-CoA + succinate + CO2 (EC 1.14.11; RXN-12349)
   enzyme: 4-feruloyl 2-hydroxylase, encoded by SME2.5_01995.1_G00004.1, SME2.5_16424.1_G00001.1, SME2.5_16424.1_G00002.1, SME2.5_03753.1_G00006.1, SME2.5_00529.1_G00005.1, SME2.5_00653.1_G00016.1, SME2.5_01221.1_G00007.1, SME2.5_10290.1_G00002.1
3. 6'-hydroxyferuloyl-CoA => scopoletin + coenzyme A (RXN-12350; spontaneous)

Genes (23): SME2.5_01810.1_G00011.1, SME2.5_14281.1_G00001.1, SME2.5_02282.1_G00014.1, SME2.5_02551.1_G00001.1, SME2.5_29908.1_G00001.1, SME2.5_03222.1_G00003.1, SME2.5_00776.1_G00002.1, SME2.5_07311.1_G00002.1, SME2.5_07333.1_G00003.1, SME2.5_07614.1_G00001.1, SME2.5_08594.1_G00001.1, SME2.5_10310.1_G00001.1, SME2.5_00029.1_G00004.1, SME2.5_00029.1_G00005.1, SME2.5_00029.1_G00006.1, SME2.5_01995.1_G00004.1, SME2.5_16424.1_G00001.1, SME2.5_16424.1_G00002.1, SME2.5_03753.1_G00006.1, SME2.5_00529.1_G00005.1, SME2.5_00653.1_G00016.1, SME2.5_01221.1_G00007.1, SME2.5_10290.1_G00002.1
